A KEGG organism pathway
Organism: Rhipicephalus sanguineus (brown dog tick) (Eukaryotes > Animals > other Arthropods > Chelicerates)
Genes are placed on KEGG's reference pathway by orthology. The organism may not use every step.

Reactions
Phosphatidylcholine => Linoleate. Phosphatidylcholine + H2O <=> 1-Acyl-sn-glycero-3-phosphocholine + Linoleate (R07064, EC 3.1.1.4). Catalysed by secretory phospholipase A2: 119372418, 119376249, 119376258, 119377508, 119377518, 119389286, 119393583, 119393584, 119393585, 119399051, 125758480; calcium-independent phospholipase A2: 119400521.
Linoleate => 9(10)-EpOME. Linoleate + Oxygen + NADPH + H+ <=> 9(10)-EpOME + NADP+ + H2O (R07055, EC 1.14.14.1). Catalysed by cytochrome P450 family 2 subfamily C: 119373421; cytochrome P450 family 2 subfamily J: 119374231, 119383507, 119386647, 119390617, 119397387, 119406751; cytochrome P450 family 3 subfamily A: 119372212, 119372213, 119372260, 119377827, 119381582, 119381583, 119382948, 119382950, 119385600, 119389244, 119389357, 119390062, 119390063, 119390949, 119391230, 119391235, 119391811, 119393442, 119393443, 119393452, 119393662, 119393913, 119393975, 119393981, 119394821, 119397365, 119398625, 119398626, 119398977, 119399528, 119399630, 119399658, 119400363, 119406578.
Linoleate => 12(13)-EpOME. Linoleate + Oxygen + NADPH + H+ <=> 12(13)-EpOME + NADP+ + H2O (R07056, EC 1.14.14.1). Catalysed by cytochrome P450 family 2 subfamily C: 119373421; cytochrome P450 family 2 subfamily J: 119374231, 119383507, 119386647, 119390617, 119397387, 119406751; cytochrome P450 family 3 subfamily A: 119372212, 119372213, 119372260, 119377827, 119381582, 119381583, 119382948, 119382950, 119385600, 119389244, 119389357, 119390062, 119390063, 119390949, 119391230, 119391235, 119391811, 119393442, 119393443, 119393452, 119393662, 119393913, 119393975, 119393981, 119394821, 119397365, 119398625, 119398626, 119398977, 119399528, 119399630, 119399658, 119400363, 119406578.

The pathway described above: Linoleic acid metabolism - Rhipicephalus sanguineus (brown dog tick)
KEGG pathway rsan00591
Class: Metabolism > Lipid metabolism
